L-lysine biosynthesis via DAP pathway in Mucilaginibacter limnophilus

Class: Amino-acid biosynthesis. Proteins placed by automatic annotation (unreviewed entries).

Sub-pathway: (S)-tetrahydrodipicolinate from L-aspartate
Step 1 of 4: aspartate kinase (EC 2.7.2.4). Genes: EOD41_18370 (A0A3S2Y101), EOD41_03810 (A0A437MZI6)
  L-aspartate + ATP = 4-phospho-L-aspartate + ADP [RHEA:23776]
Step 1 of 4: aspartate kinase (EC 2.7.2.4); homoserine dehydrogenase (EC 1.1.1.3). Genes: EOD41_17445 (A0A3S2UZY6)
  L-aspartate + ATP = 4-phospho-L-aspartate + ADP [RHEA:23776]
  L-homoserine + NAD(+) = L-aspartate 4-semialdehyde + NADH + H(+) [RHEA:15757]
  L-homoserine + NADP(+) = L-aspartate 4-semialdehyde + NADPH + H(+) [RHEA:15761]
Step 2 of 4: aspartate-semialdehyde dehydrogenase (EC 1.2.1.11). Genes: asd (EOD41_17480, A0A437MKK7)
  L-aspartate 4-semialdehyde + phosphate + NADP(+) = 4-phospho-L-aspartate + NADPH + H(+) [RHEA:24284]
Step 3 of 4: 4-hydroxy-tetrahydrodipicolinate synthase (EC 4.3.3.7). Genes: dapA (EOD41_14040, A0A3S2UKR3)
  L-aspartate 4-semialdehyde + pyruvate = (2S,4S)-4-hydroxy-2,3,4,5-tetrahydrodipicolinate + H2O + H(+) [RHEA:34171]
Step 4 of 4: 4-hydroxy-tetrahydrodipicolinate reductase (EC 1.17.1.8). Genes: dapB (EOD41_06050, A0A437MV83)
  (S)-2,3,4,5-tetrahydrodipicolinate + NAD(+) + H2O = (2S,4S)-4-hydroxy-2,3,4,5-tetrahydrodipicolinate + NADH + H(+) [RHEA:35323]
  (S)-2,3,4,5-tetrahydrodipicolinate + NADP(+) + H2O = (2S,4S)-4-hydroxy-2,3,4,5-tetrahydrodipicolinate + NADPH + H(+) [RHEA:35331]

Sub-pathway: DL-2,6-diaminopimelate from LL-2,6-diaminopimelate
Step 1 of 1: diaminopimelate epimerase (EC 5.1.1.7). Genes: dapF (EOD41_04640, A0A3S2Y3Q0)
  (2S,6S)-2,6-diaminopimelate = meso-2,6-diaminopimelate [RHEA:15393]

Sub-pathway: L-lysine from DL-2,6-diaminopimelate
Step 1 of 1: diaminopimelate decarboxylase (EC 4.1.1.20). Genes: lysA (EOD41_18365, A0A437MK90)
  meso-2,6-diaminopimelate + H(+) = L-lysine + CO2 [RHEA:15101]
